D-glycero-D-manno-heptose 7-phosphate biosynthesis in Sutterella parvirubra YIT 11816

Class: Carbohydrate biosynthesis. Proteins placed by automatic annotation (unreviewed entries).

Sub-pathway: D-glycero-alpha-D-manno-heptose 7-phosphate and D-glycero-beta-D-manno-heptose 7-phosphate from sedoheptulose 7-phosphate
Step 1 of 1: D-sedoheptulose-7-phosphate isomerase (EC 5.3.1.28). Genes: gmhA (HMPREF9440_01351, H3KF34)
  2 D-sedoheptulose 7-phosphate = D-glycero-alpha-D-manno-heptose 7-phosphate + D-glycero-beta-D-manno-heptose 7-phosphate [RHEA:27489]
